A KEGG organism pathway
Organism: Herpetosiphon aurantiacus (Prokaryotes > Bacteria > Chloroflexota > Herpetosiphon)
Genes are placed on KEGG's reference pathway by orthology. The organism may not use every step.

Reactions:
- Chorismate <=> Isochorismate (R01717, EC 5.4.4.2). Catalysed by isochorismate synthase: Haur_1802.
- Isochorismate => (2S,3S)-2,3-Dihydro-2,3-dihydroxybenzoate. Isochorismate + H2O <=> (2S,3S)-2,3-Dihydro-2,3-dihydroxybenzoate + Pyruvate (R03037, EC 3.3.2.1). Catalysed by bifunctional isochorismate lyase / aryl carrier protein: Haur_1804.
- (2S,3S)-2,3-Dihydro-2,3-dihydroxybenzoate => 2,3-Dihydroxybenzoate. (2S,3S)-2,3-Dihydro-2,3-dihydroxybenzoate + NAD+ <=> 2,3-Dihydroxybenzoate + NADH + H+ (R01505, EC 1.3.1.28). Catalysed by 2,3-dihydro-2,3-dihydroxybenzoate dehydrogenase: Haur_1800.
- 2,3-Dihydroxybenzoate => Enterochelin. 6 ATP + 3 2,3-Dihydroxybenzoate + 3 L-Serine <=> Enterochelin + 6 AMP + 6 Diphosphate (R07644, EC 6.3.2.14). Catalysed by bifunctional isochorismate lyase / aryl carrier protein: Haur_1804; 2,3-dihydroxybenzoate---[aryl-carrier protein] ligase: Haur_1803.

Other genes on the map:
- Haur_1805: amino acid adenylation domain [K15653]
- Haur_3156: aminotransferase class-III [K15681]

This pathway is Biosynthesis of siderophore group nonribosomal peptides - Herpetosiphon aurantiacus.
KEGG pathway hau01053
Class: Metabolism > Metabolism of terpenoids and polyketides
